D-alanine biosynthesis in Collinsella tanakaei YIT 12063

Class: Amino-acid biosynthesis. Proteins placed by automatic annotation (unreviewed entries).

Sub-pathway: D-alanine from L-alanine
Step 1 of 1: alanine racemase (EC 5.1.1.1). Genes: HMPREF9452_01032 (G1WI69)
  L-alanine = D-alanine [RHEA:20249]
